Pathway: Alanine, aspartate and glutamate metabolism - Cytobacillus pseudoceanisediminis
KEGG pathway cpss00250
Organism: Cytobacillus pseudoceanisediminis (Prokaryotes > Bacteria > Bacilli > Cytobacillus)
Genes are placed on KEGG's reference pathway by orthology. The organism may not use every step.
Only part of this genome's gene assignments is listed here.
Class: Metabolism > Amino acid metabolism

Reactions
- 4-Aminobutanoate <=> Succinate semialdehyde. 4-Aminobutanoate + 2-Oxoglutarate <=> Succinate semialdehyde + L-Glutamate (R01648, EC 2.6.1.19). Catalysed by 4-aminobutyrate aminotransferase / (S)-3-amino-2-methylpropionate transaminase / 5-aminovalerate transaminase: gabT (M5V91_17810).
- L-Glutamate => L-Glutamine. ATP + L-Glutamate + Ammonia <=> ADP + Orthophosphate + L-Glutamine (R00253, EC 6.3.1.2). Catalysed by glutamine synthetase: glnA (M5V91_11000).
- L-Glutamine => Ammonia + L-Glutamate. L-Glutamine + H2O <=> L-Glutamate + Ammonia (R00256, EC 3.5.1.2). Catalysed by phosphoribosylformylglycinamidine synthase subunit PurQ / glutaminase: purQ (M5V91_20360).
- 2-Oxoglutaramate => 2-Oxoglutarate. 2-Oxoglutaramate + H2O <=> 2-Oxoglutarate + Ammonia (R00269, EC 3.5.1.3). Catalysed by omega-amidase: M5V91_13170.
- L-Glutamine => D-Glucosamine 6-phosphate. L-Glutamine + D-Fructose 6-phosphate <=> L-Glutamate + D-Glucosamine 6-phosphate (R00768, EC 2.6.1.16). Catalysed by glutamine---fructose-6-phosphate transaminase (isomerizing): glmS (M5V91_21170).
- L-Glutamine => 5-Phosphoribosylamine. 5-Phosphoribosylamine + Diphosphate + L-Glutamate <=> L-Glutamine + 5-Phospho-alpha-D-ribose 1-diphosphate + H2O (R01072, EC 2.4.2.14). Catalysed by amidophosphoribosyltransferase: purF (M5V91_20350).
- (S)-1-Pyrroline-5-carboxylate <=> L-Glutamate. (S)-1-Pyrroline-5-carboxylate + NAD+ + 2 H2O <=> L-Glutamate + NADH + H+ (R00707, EC 1.2.1.88). Catalysed by 1-pyrroline-5-carboxylate dehydrogenase: pruA (M5V91_20285), pruA (M5V91_25935).
- (S)-1-Pyrroline-5-carboxylate <=> L-Glutamate. (S)-1-Pyrroline-5-carboxylate + NADP+ + 2 H2O <=> L-Glutamate + NADPH + H+ (R00708, EC 1.2.1.88). Catalysed by 1-pyrroline-5-carboxylate dehydrogenase: pruA.
- Pyruvate => L-Alanine. L-Alanine + NAD+ + H2O <=> Pyruvate + Ammonia + NADH + H+ (R00396, EC 1.4.1.1). Catalysed by alanine dehydrogenase: ald (M5V91_04110), ald (M5V91_05915), ald (M5V91_25770), ald (M5V91_27075).
- 2-Oxosuccinamate => Oxaloacetate. 2-Oxosuccinamate + H2O <=> Oxaloacetate + Ammonia (R00348, EC 3.5.1.3). Catalysed by omega-amidase: M5V91_13170.
- L-Aspartate => Oxaloacetate. L-Aspartate + H2O + Oxygen <=> Oxaloacetate + Ammonia + Hydrogen peroxide (R00357, EC 1.4.3.2). Catalysed by L-amino-acid oxidase: M5V91_04540.
- L-Aspartate => L-Asparagine. ATP + L-Aspartate + Ammonia <=> AMP + Diphosphate + L-Asparagine (R00483, EC 6.3.1.1). Catalysed by aspartate--ammonia ligase: asnA (M5V91_18820).
- L-Aspartate => Fumarate. L-Aspartate <=> Fumarate + Ammonia (R00490, EC 4.3.1.1). Catalysed by aspartate ammonia-lyase: aspA (M5V91_22600).
- L-Aspartate <=> L-Asparagine. ATP + L-Aspartate + L-Glutamine + H2O <=> AMP + Diphosphate + L-Asparagine + L-Glutamate (R00578, EC 6.3.5.4). Catalysed by asparagine synthase (glutamine-hydrolysing): asnB (M5V91_14195), asnB (M5V91_26600).
- N6-(1,2-Dicarboxyethyl)-AMP => Fumarate. N6-(1,2-Dicarboxyethyl)-AMP <=> Fumarate + AMP (R01083, EC 4.3.2.2). Catalysed by adenylosuccinate lyase: purB (M5V91_20375).
- N-(L-Arginino)succinate => Fumarate. N-(L-Arginino)succinate <=> Fumarate + L-Arginine (R01086, EC 4.3.2.1). Catalysed by argininosuccinate lyase: argH (M5V91_24000), argH (M5V91_27060).
